Protein biosynthesis > ribosome biogenesis > rRNA biosynthesis > post-transcriptional rRNA modification > methylation
Oropetium thomaeum, MapMan bin assignment (PLAZA 5.0)

Identifier: 17.1.1.2.1
Parent bin: Protein biosynthesis > ribosome biogenesis > rRNA biosynthesis > post-transcriptional rRNA modification
Child terms with annotated genes: Protein biosynthesis > ribosome biogenesis > rRNA biosynthesis > post-transcriptional rRNA modification > methylation > rRNA adenosine dimethylase (DIM1A) (1); Protein biosynthesis > ribosome biogenesis > rRNA biosynthesis > post-transcriptional rRNA modification > methylation > rRNA adenosine dimethylase (DIM1B) (1); Protein biosynthesis > ribosome biogenesis > rRNA biosynthesis > post-transcriptional rRNA modification > methylation > rRNA adenosine dimethylase (PFC) (1); Protein biosynthesis > ribosome biogenesis > rRNA biosynthesis > post-transcriptional rRNA modification > methylation > rRNA guanosine methyltransferase (RID2/Bud23/WBSCR22) (1); Protein biosynthesis > ribosome biogenesis > rRNA biosynthesis > post-transcriptional rRNA modification > methylation > C/D small nucleolar ribonucleoprotein (snoRNP) rRNA methylation complex (5)

Protein biosynthesis > ribosome biogenesis > rRNA biosynthesis > post-transcriptional rRNA modification > methylation > rRNA adenosine dimethylase (DIM1A) (1):
Ot_Chr3_g22315

Protein biosynthesis > ribosome biogenesis > rRNA biosynthesis > post-transcriptional rRNA modification > methylation > rRNA adenosine dimethylase (DIM1B) (1):
Ot_Chr7_g13433

Protein biosynthesis > ribosome biogenesis > rRNA biosynthesis > post-transcriptional rRNA modification > methylation > rRNA adenosine dimethylase (PFC) (1):
Ot_Chr1_g14209

Protein biosynthesis > ribosome biogenesis > rRNA biosynthesis > post-transcriptional rRNA modification > methylation > rRNA guanosine methyltransferase (RID2/Bud23/WBSCR22) (1):
Ot_Chr1_gn30706

Protein biosynthesis > ribosome biogenesis > rRNA biosynthesis > post-transcriptional rRNA modification > methylation > C/D small nucleolar ribonucleoprotein (snoRNP) rRNA methylation complex (5):
Ot_Chr4_g01334, Ot_Chr3_g18659, Ot_Chr4_g01351, Ot_Chr1_gn31546, Ot_Chr4_g00657
